D-ribose degradation in Lactobacillus ultunensis DSM 16047

Class: Carbohydrate metabolism. Proteins placed by automatic annotation (unreviewed entries).

Sub-pathway: D-ribose 5-phosphate from beta-D-ribopyranose
Step 2 of 2: ribokinase (EC 2.7.1.15). Genes: rbsK (HMPREF0548_0613, C2ELR7)
  D-ribose + ATP = D-ribose 5-phosphate + ADP + H(+) [RHEA:13697]
